A KEGG organism pathway
Organism: Oncorhynchus nerka (sockeye salmon) (Eukaryotes > Animals > Fishes > other Teleostei)
Genes are placed on KEGG's reference pathway by orthology. The organism may not use every step.

Interactions and regulation (reference wiring, genes placed by orthology)
- Key: -> activation, -| inhibition, => induced expression, =| repressed expression, --- binding, -+- dissociation, ..> indirect effect, -/- lost interaction, ... state change.
- pan2/115132636 [PAN2] --- pan3/115130126 [PAN3]
- pabpc1l group (pabpc1l, pabpc1b, pabpc4, 115127676 [PABPC], 115138412 [PABPC]) --- tob1a group (tob1a, btg4, btg1, si:dkey-79d12.5, 115102041 [TOB], 115104272 [TOB], 115105553 [TOB], 115110415 [TOB], 115120410 [TOB], si:dkey-42i9.4, 115135906 [TOB], 115140855 [TOB], 115142645 [TOB], 115142928 [TOB], 115144160 [TOB])
- pabpc1l group -> pan3/115130126 [PAN3] (binding/association)
- pabpc1l group -> cnot7/115105513 [CNOT7_8]/115135934 [CNOT7_8]

Genes
- 115102656: ATP-dependent 6-phosphofructokinase, muscle type-like [K00850; EC 2.7.1.11]
- 115103140: ATP-dependent 6-phosphofructokinase, platelet type-like isoform X1 [K00850; EC 2.7.1.11]
- pfkpa (115105089): ATP-dependent 6-phosphofructokinase, platelet type-like isoform X1 [K00850; EC 2.7.1.11]
- 115105631: ATP-dependent 6-phosphofructokinase, muscle type-like [K00850; EC 2.7.1.11]
- 115114355: ATP-dependent 6-phosphofructokinase, platelet type-like isoform X1 [K00850; EC 2.7.1.11]
- 115139750: ATP-dependent 6-phosphofructokinase, muscle type-like [K00850; EC 2.7.1.11]
- pfkmb (115143179): ATP-dependent 6-phosphofructokinase, muscle type-like [K00850; EC 2.7.1.11]
- 115113155: polyribonucleotide nucleotidyltransferase 1, mitochondrial-like [K00962; EC 2.7.7.8]
- pnpt1 (115135022): polyribonucleotide nucleotidyltransferase 1, mitochondrial isoform X1 [K00962; EC 2.7.7.8]
- 115122349: gamma-enolase-like [K01689; EC 4.2.1.11]
- 115127099: beta-enolase [K01689; EC 4.2.1.11]
- 115128359: gamma-enolase-like isoform X1 [K01689; EC 4.2.1.11]
- 115131639: gamma-enolase isoform X1 [K01689; EC 4.2.1.11]
- eno1a (115132559): enolase isoform X1 [K01689; EC 4.2.1.11]
- 115141963: alpha-enolase-like [K01689; EC 4.2.1.11]
- 115142093: alpha-enolase-like [K01689; EC 4.2.1.11]
- eno1b (115142990): enolase-like [K01689; EC 4.2.1.11]
- tent4b (115112485): terminal nucleotidyltransferase 4A-like [K03514; EC 2.7.7.19]
- 115113765: terminal nucleotidyltransferase 4A-like isoform X1 [K03514; EC 2.7.7.19]
- 115128593: terminal nucleotidyltransferase 4A-like isoform X1 [K03514; EC 2.7.7.19]
- tent4a (115131397): terminal nucleotidyltransferase 4A-like isoform X1 [K03514; EC 2.7.7.19]
- 115133989: terminal nucleotidyltransferase 4A-like [K03514; EC 2.7.7.19]
- exosc9 (115128105): exosome complex component RRP45 [K03678]
- 115101170: exosome complex component RRP4-like [K03679]
- 115128897: exosome complex component RRP4-like [K03679]
- exosc3 (115130743): exosome complex component RRP40 [K03681]
- 115129300: stress-70 protein, mitochondrial-like [K04043]
- 115130488: stress-70 protein, mitochondrial [K04043]
- 115110409: 60 kDa heat shock protein, mitochondrial [K04077; EC 5.6.1.7]
- 115130305: 60 kDa heat shock protein, mitochondrial-like [K04077; EC 5.6.1.7]
- 115109702: LOW QUALITY PROTEIN: CCR4-NOT transcription complex subunit 4-like [K10643; EC 2.3.2.27]
- 115115024: CCR4-NOT transcription complex subunit 4-like [K10643; EC 2.3.2.27]
- cnot4a (115115098): CCR4-NOT transcription complex subunit 4-like isoform X1 [K10643; EC 2.3.2.27]
- exosc4 (115102980): exosome complex component RRP41-like [K11600]
- pan2 (115102415): PAN2-PAN3 deadenylation complex catalytic subunit PAN2 [K12571; EC 3.1.13.4]
- 115132636: LOW QUALITY PROTEIN: PAN2-PAN3 deadenylation complex catalytic subunit PAN2-like [K12571; EC 3.1.13.4]
- pan3 (115104945): PAN2-PAN3 deadenylation complex subunit PAN3 isoform X1 [K12572]
- 115130126: PAN2-PAN3 deadenylation complex subunit pan3-like isoform X1 [K12572]
- 115128338: CCR4-NOT transcription complex subunit 3-like isoform X1 [K12580]
- 115131661: CCR4-NOT transcription complex subunit 3-like isoform X1 [K12580]
- cnot3a (115147041): CCR4-NOT transcription complex subunit 3-like isoform X1 [K12580]
- 115105513: CCR4-NOT transcription complex subunit 8 [K12581]
- cnot7 (115129246): CCR4-NOT transcription complex subunit 7 isoform X1 [K12581]
- 115135934: CCR4-NOT transcription complex subunit 8-like [K12581]
- dcps (115136120): m7GpppX diphosphatase [K12584; EC 3.6.1.59]
- exosc8 (115121263): exosome complex component RRP43 [K12586]
- exosc6 (115134310): exosome complex component MTR3 [K12587]
- exosc7 (115128236): exosome complex component RRP42 [K12589]
- exosc5 (115127039): exosome complex component RRP46 [K12590]
- exosc10 (115132191): exosome component 10 [K12591; EC 3.1.13.-]
- c1d (115125831): nuclear nucleic acid-binding protein C1D [K12592]
- zcchc7 (115129467): zinc finger CCHC domain-containing protein 7 [K12597]
- 115105969: exosome RNA helicase MTR4-like isoform X1 [K12598; EC 5.6.2.6]
- 115127087: exosome RNA helicase MTR4 [K12598; EC 5.6.2.6]
- 115128281: helicase SKI2W-like [K12599; EC 5.6.2.6]
- 115131727: helicase SKI2W-like [K12599; EC 5.6.2.6]
- skic3 (115111296): tetratricopeptide repeat protein 37 [K12600]
- skic8 (115134580): WD repeat-containing protein 61 [K12602]
- cnot6l (115121994): CCR4-NOT transcription complex subunit 6-like [K12603; EC 3.1.13.4]
- 115129334: CCR4-NOT transcription complex subunit 6-like isoform X1 [K12603; EC 3.1.13.4]
- 115130524: CCR4-NOT transcription complex subunit 6-like [K12603; EC 3.1.13.4]
- cnot6a (115135446): CCR4-NOT transcription complex subunit 6-like [K12603; EC 3.1.13.4]
- cnot1 (115109604): CCR4-NOT transcription complex subunit 1 isoform X1 [K12604]
- 115134041: CCR4-NOT transcription complex subunit 1-like isoform X1 [K12604]
- 115134440: CCR4-NOT transcription complex subunit 2-like isoform X1 [K12605]
- cnot2 (115144829): CCR4-NOT transcription complex subunit 2 [K12605]
- 115129966: CCR4-NOT transcription complex subunit 9 isoform X1 [K12606]
- 115133957: CCR4-NOT transcription complex subunit 9 isoform X1 [K12606]
- cnot9 (115137122): CCR4-NOT transcription complex subunit 9 isoform X1 [K12606]
- 115102168: mRNA-decapping enzyme 1A-like isoform X1 [K12610; EC 3.-.-.-]
- dcp1a (115131952): mRNA-decapping enzyme 1A isoform X1 [K12610; EC 3.-.-.-]
- dcp1b (115120235): mRNA-decapping enzyme 1B-like [K12611; EC 3.-.-.-]
- dcp2 (115118071): m7GpppN-mRNA hydrolase isoform X1 [K12613; EC 3.6.1.62]
- 115101601: probable ATP-dependent RNA helicase ddx6 [K12614; EC 5.6.2.7]
- 115128273: probable ATP-dependent RNA helicase ddx6 isoform X1 [K12614; EC 5.6.2.7]
- 115131806: probable ATP-dependent RNA helicase ddx6 [K12614; EC 5.6.2.7]
- 115140841: probable ATP-dependent RNA helicase ddx6 [K12614; EC 5.6.2.7]
- 115112464: enhancer of mRNA-decapping protein 3-like [K12615]
- 115113746: enhancer of mRNA-decapping protein 3-like isoform X1 [K12615]
- edc3 (115133919): enhancer of mRNA-decapping protein 3-like [K12615]
- edc4 (115109384): enhancer of mRNA-decapping protein 4 isoform X1 [K12616]
- 115134279: enhancer of mRNA-decapping protein 4-like isoform X1 [K12616]
- 115137271: protein PAT1 homolog 1-like isoform X1 [K12617]
- 115145838: protein PAT1 homolog 1-like [K12617]
- 115114321: 5'-3' exoribonuclease 1-like isoform X1 [K12618; EC 3.1.13.-]
- xrn1 (115127469): LOW QUALITY PROTEIN: 5'-3' exoribonuclease 1-like [K12618; EC 3.1.13.-]
- 115107625: 5'-3' exoribonuclease 2-like isoform X1 [K12619; EC 3.1.13.-]
- 115139625: 5'-3' exoribonuclease 2-like [K12619; EC 3.1.13.-]
- 115111067: U6 snRNA-associated Sm-like protein LSm1 [K12620]
- 115128853: U6 snRNA-associated Sm-like protein LSm1 [K12620]
- 115140297: U6 snRNA-associated Sm-like protein LSm1 isoform X1 [K12620]
- lsm2 (115119146): U6 snRNA-associated Sm-like protein LSm2 [K12621]
- lsm3 (115144301): U6 snRNA-associated Sm-like protein LSm3 [K12622]
- 115108176: U6 snRNA-associated Sm-like protein LSm4 isoform X1 [K12623]
- 115109143: U6 snRNA-associated Sm-like protein LSm4 [K12623]
- lsm5 (115125168): U6 snRNA-associated Sm-like protein LSm5 [K12624]
- 115130280: U6 snRNA-associated Sm-like protein LSm5 [K12624]
- lsm6 (115145590): U6 snRNA-associated Sm-like protein LSm6 [K12625]
- 115102819: U6 snRNA-associated Sm-like protein LSm7 [K12626]
- lsm7 (115118591): U6 snRNA-associated Sm-like protein LSm7 [K12626]
- lsm8 (115124243): LSM8 homolog, U6 small nuclear RNA associated [K12627]
- pabpc1l (115102043): embryonic polyadenylate-binding protein-like isoform X1 [K13126]
- pabpc1b (115118829): polyadenylate-binding protein 1-like [K13126]
- 115127676: polyadenylate-binding protein 1 [K13126]
- 115138412: polyadenylate-binding protein 4-like [K13126]
- pabpc4 (115146312): polyadenylate-binding protein 4-like isoform X1 [K13126]
- dhx36 (115119216): LOW QUALITY PROTEIN: ATP-dependent DNA/RNA helicase DHX36 [K14442; EC 5.6.2.6]
- si:dkey-79d12.5 (115101691): protein BTG3-like [K14443]
- 115102041: protein BTG1-like [K14443]
- 115104272: protein Tob2-like [K14443]
- 115105553: protein BTG3-like [K14443]
- 115110415: protein Tob2-like [K14443]
- tob1a (115118153): protein Tob1-like [K14443]
- 115120410: protein Tob1-like isoform X1 [K14443]
- si:dkey-42i9.4 (115121082): protein BTG1-like [K14443]
- btg4 (115124686): maternal B9.10 protein-like isoform X1 [K14443]
- btg1 (115132914): protein BTG1 [K14443]
- 115135906: protein BTG3-like [K14443]
- 115140855: maternal B9.15 protein-like [K14443]
- 115142645: protein BTG2-like [K14443]
- 115142928: protein BTG2-like [K14443]
- 115144160: protein Tob1-like [K14443]
- zgc:103759 (115130849): U8 snoRNA-decapping enzyme-like [K16855; EC 3.6.1.62, 3.6.1.64]

Name of this pathway: RNA degradation - Oncorhynchus nerka (sockeye salmon)
KEGG pathway one03018
Class: Genetic Information Processing > Folding, sorting and degradation
